A KEGG organism pathway
Organism: Loxodonta africana (African savanna elephant) (Eukaryotes > Animals > Mammals > Proboscidea)
Projected from a reference pathway through KEGG orthologs, so not all of it need apply to this organism.

Reactions:
- 3-Methyl-2-oxobutanoic acid => L-Valine. L-Valine + 2-Oxoglutarate <=> 3-Methyl-2-oxobutanoic acid + L-Glutamate (R01214, EC 2.6.1.42). Catalysed by branched-chain amino acid aminotransferase: BCAT2 (100661610), BCAT1 (100666136).
- (S)-3-Methyl-2-oxopentanoic acid => L-Isoleucine. L-Isoleucine + 2-Oxoglutarate <=> (S)-3-Methyl-2-oxopentanoic acid + L-Glutamate (R02199, EC 2.6.1.42). Catalysed by branched-chain amino acid aminotransferase: BCAT2, BCAT1.
- L-Threonine => 2-Oxobutanoate. L-Threonine <=> 2-Oxobutanoate + Ammonia (R00996, EC 4.3.1.19). Catalysed by L-serine/L-threonine ammonia-lyase: SDS (100657390), SDSL (100676263).
- L-Leucine <=> 4-Methyl-2-oxopentanoate. L-Leucine + 2-Oxoglutarate <=> 4-Methyl-2-oxopentanoate + L-Glutamate (R01090, EC 2.6.1.42). Catalysed by branched-chain amino acid aminotransferase: BCAT2, BCAT1.

Name of this pathway: Valine, leucine and isoleucine biosynthesis - Loxodonta africana (African savanna elephant)
KEGG pathway lav00290
Class: Metabolism > Amino acid metabolism
